A KEGG organism pathway
Organism: Candidatus Chazhemtobacterium aquaticus (Prokaryotes > Bacteria > Bacteria incertae sedis > Chazhemtobacterium)
The steps and any description are KEGG's general ones. This genome's genes are matched to them by orthology.
Only part of this genome's gene assignments is listed here.

[Reactions]
* D-Fructose 1,6-bisphosphate <=> Glycerone phosphate + D-Glyceraldehyde 3-phosphate (R01068, EC 4.1.2.13). Catalysed by fructose-bisphosphate aldolase, class I: MICH65_0100.
* 3-Phospho-D-glycerate <=> 2-Phospho-D-glycerate. 2-Phospho-D-glycerate <=> 3-Phospho-D-glycerate (R01518, EC 5.4.2.12). Catalysed by 2,3-bisphosphoglycerate-independent phosphoglycerate mutase: MICH65_0625.
* 2-Phospho-D-glycerate <=> Phosphoenolpyruvate. 2-Phospho-D-glycerate <=> Phosphoenolpyruvate + H2O (R00658, EC 4.2.1.11). Catalysed by enolase 1/2/3: MICH65_0626.
* Pyruvate <=> Acetyl-CoA. 2 Reduced ferredoxin + Acetyl-CoA + CO2 + 2 H+ <=> 2 Oxidized ferredoxin + Pyruvate + CoA (R01196, EC 1.2.7.11). Catalysed by 2-oxoglutarate/2-oxoacid ferredoxin oxidoreductase subunit alpha: MICH65_0620; 2-oxoglutarate/2-oxoacid ferredoxin oxidoreductase subunit beta: MICH65_0619.
* Pyruvate <=> Phosphoenolpyruvate. ATP + Pyruvate + H2O <=> AMP + Phosphoenolpyruvate + Orthophosphate (R00199, EC 2.7.9.2). Catalysed by pyruvate, water dikinase: MICH65_0627.

This pathway is Glycolysis / Gluconeogenesis - Candidatus Chazhemtobacterium aquaticus.
KEGG pathway caqa00010
Class: Metabolism > Carbohydrate metabolism

[Modules complete in this genome]
* Glycolysis, core module involving three-carbon compounds (M00002)
